Organism: Arabidopsis thaliana
Source: MapMan bin assignment (MapMan store resource 532)

Genes assigned to this bin (1):
- GLA1 (Folylpolyglutamate synthetase family protein)

MapMan bin: Coenzyme metabolism > tetrahydrofolate metabolism > dihydrofolate synthetase
Identifier: 7.5.4
Parent bin: Coenzyme metabolism > tetrahydrofolate metabolism
